Bv8_195490_fzee targets
Beta vulgaris, PlantRegMap

Method: promoter scan with the factor's binding motif, no further support

Genes with the motif in their promoter (218):
Bv4_078720_ehnk, Bv9_202840_wcxq, Bv_022950_kmrt, Bv7_156540_imrd, Bv1_013271z158, Bv3_054160_ywua, Bv1_004730_qnjn, Bv7_156530_eqip, Bv9_218190_sxzk, Bv6_151440_jejj, Bv5_104710_fsqr, Bv1_000820_xiej, Bv8_183110_xwyw, Bv5_099910_warg, Bv8_183610_cnzg, Bv_029151z3159, Bv5_110550_nddo, Bv7_166701z2524, Bv_017810_grgr, Bv_014821z490, Bv7_166440_ripd, Bv7_163830_oyxc, Bv_039411z6866, Bv1_019290_yksy, Bv1_019740_exyc,
Bv2_046161z614, Bv_012920_igyd, Bv6_131570_rzdr, Bv4_083720_tjmj, Bv6_141130_yujg, Bv9_211250_pdnk, Bv6_142541z1979, Bv2_025610_jnoc, Bv5_118580_jfcs, Bv2_047761z677, Bv_027810_ufxy, Bv_038820_eqmh, Bv5_099420_dudi, Bv7_171300_coxw, Bv5_126171z1758, Bv6_130460_ppuo, Bv5_113481z1609, Bv9_225281z3360, Bv7_174610_mypi, Bv_030251z3461, Bv9_215920_khns, Bv4_089470_tijh, Bv_042031z8349, Bv9_207950_ixem, Bv4_083190_muce,
Bv5_100690_cgfy, Bv5_116450_owjc, Bv4_089390_nufs, Bv2_033210_czwc, Bv8_192740_xrrc, Bv2_043620_issn, Bv2_026720_smox, Bv6_139601z1874, Bv6_132100_udfu, Bv8_194430_ppia, Bv2_040090_eyfp, Bv1_023030_udoe, Bv5_123650_wrfa, Bv5_122600_cgcu, Bv2_040250_myss, Bv_021591z1554, Bv4_093890_ekcz, Bv8_182880_zmrg, Bv8_200690_pxgw, Bv8_191030_wero, Bv5_104140_hfow, Bv9_204390_jimz, Bv5_102770_jswm, Bv5_101970_hwgj, Bv3_056940_inzs,
Bv4_083071z997, Bv9_204691z3029, Bv3_060071z771, Bv4_084670_egup, Bv7_161040_xfkw, Bv9_215040_szri, Bv2_042520_zfqc, Bv2_038140_gczg, Bv5_098540_edxf, Bv3_057560_xrsu, Bv_026940_wuyw, Bv8_199040_awjr, Bv9_207350_kcwx, Bv2_045841z607, Bv9_207680_pooh, Bv2_036000_waxk, Bv8_182990_afqo, Bv2_025420_axky, Bv6_152800_twfh, Bv4_077680_xrce, Bv6_139740_kmwq, Bv4_093840_xrhw, Bv_019101z1089, Bv4_084770_kgax, Bv2_044720_cgkg,
Bv4_086840_rres, Bv8_190870_kqnx, Bv_025211z2276, Bv1_003310_oefn, Bv2_024720_cdsm, Bv2_025860_yapd, Bv3_066610_tjjj, Bv2_039750_emzc, Bv_038121z6267, Bv9_218250_adyz, Bv2_027970_zpyw, Bv9_210110_ykpd, Bv5_114350_cnci, Bv4_074380_qiij, Bv2_034740_sxun, Bv1_005770_wski, Bv8_193800_ykrk, Bv5_121850_runy, Bv7_160521z2299, Bv1_015190_coeh, Bv4_076840_rkgk, Bv2_036230_wjts, Bv_004410_unah, Bv_005300_wjkn, Bv1_013461z165,
Bv4_093701z1181, Bv1_002970_spiz, Bv7_165480_prjg, Bv3_057000_koiz, Bv_020831z1413, Bv3_061671z791, Bv9_207051z3088, Bv_023051z1848, Bv_042941z9127, Bv3_051680_spsu, Bv1_021140_ijpd, Bv4_077240_atpn, Bv2_028070_uprf, Bv8_198740_ezix, Bv5_126610_czwi, Bv3_063540_gqsc, Bv9_215760_hjiy, Bv_003390_znhr, Bv5_125520_rzqg, Bv2_031010_kwnt, Bv8_185990_npux, Bv1_009350_zaew, Bv9_219390_qgqq, Bv8_186710_tfad, Bv5_099440_jkxt,
Bv3_050280_jjft, Bv6_150120_qeiz, Bv8_194950_nkxm, Bv4_086420_hqgp, Bv2_035450_wcpi, Bv6_136920_fggh, Bv7_163810_dckz, Bv1_017770_mnex, Bv5_099620_jqhw, Bv6_144570_jpwq, Bv6_156391z2257, Bv7_162450_ygqs, Bv9_217810_ezfd, Bv6_146480_hwgx, Bv3_063800_quxt, Bv7_161010_ykjm, Bv_024341z2088, Bv_025321z2293, Bv2_046810_kyom, Bv4_085140_xced, Bv1_005870_ipmu, Bv_023351z1918, Bv8_189050_fhsm, Bv2_042480_pyot, Bv_042371z8611,
Bv4_096640_ydmd, Bv6_150580_ggaw, Bv4_087850_txyd, Bv1_010290_ewrm, Bv7_168890_ueuu, Bv_000120_ksxt, Bv_001370_wxdy, Bv_001030_mynf, Bv_020880_gjkm, Bv5_111571z1537, Bv5_121600_apwt, Bv5_114000_xkak, Bv4_086600_fzem, Bv_042721z8928, Bv6_133040_fejj, Bv4_084310_xcxr, Bv3_049100_psio, Bv_030730_cdkz, Bv5_123150_tjpn, Bv7_157510_ktjj, Bv9_214360_uqro, Bv4_088420_ixmo, Bv5_109740_tzuk, Bv1_020130_eqxy, Bv9_209650_cdma,
Bv_017551z797, Bv9_224720_aigq, Bv9_223770_airj, Bv5_114140_yfoj, Bv1_016350_zekp, Bv2_046241z622, Bv5_100950_ayxr, Bv7_156760_yrry, Bv6_135320_iffe, Bv5_105451z1360, Bv2_029490_pyax, Bv4_074350_cyuj, Bv4_074370_ygxg, Bv3_053230_hwkc, Bv2_041211z567, Bv6_155840_fogw, Bv5_113200_zmoe, Bv_035010_qcnq
